Organism: Acer truncatum
Source: MapMan bin assignment (PLAZA 5.0)

Genes assigned to this bin (1):
- Atru.chr7.2357

MapMan bin: Protein modification > acetylation > N-terminal acetylase (NatE)
Identifier: 18.2.5
Parent bin: Protein modification > acetylation
